Organism: Sequoiadendron giganteum
Source: MapMan bin assignment (PLAZA 5.0)

Genes assigned to this bin (2):
- SEGI_27718
- SEGI_39997

MapMan bin: Lipid metabolism > glycerolipid biosynthesis > phosphatidylglycerol > phosphatidylglycerophosphate synthase (PGPS)
Identifier: 5.2.7.2
Parent bin: Lipid metabolism > glycerolipid biosynthesis > phosphatidylglycerol
